DNA replication in Pseudomonas cremoricolorata

Class: Genetic information processing. Proteins placed by automatic annotation (unreviewed entries).

Member: ribonucleoside-diphosphate reductase (EC 1.17.4.1). Genes: LK03_00355 (A0A089WKX7), LK03_00350 (A0A089Y7F6)
  a 2'-deoxyribonucleoside 5'-diphosphate + [thioredoxin]-disulfide + H2O = a ribonucleoside 5'-diphosphate + [thioredoxin]-dithiol [RHEA:23252]
